Pathway: Thiamine metabolism - eko
KEGG pathway eko00730
Organism: eko
The steps and any description are KEGG's general ones. This genome's genes are matched to them by orthology.
Class: Metabolism > Metabolism of cofactors and vitamins

Thiamine biosynthesis, prokaryotes, AIR (+ DXP/tyrosine) => TMP/TPP (module M00127, complete in this genome):
1) Sulfur-carrier protein => Adenylyl-[sulfur-carrier protein]. Sulfur-carrier protein + ATP <=> Adenylyl-[sulfur-carrier protein] + Diphosphate (R07459, EC 2.7.7.73). Catalysed by sulfur carrier protein ThiS adenylyltransferase: EKO11_4329.
2) Adenylyl-[sulfur-carrier protein] => Thiocarboxy-[sulfur-carrier protein]. [Enzyme]-S-sulfanylcysteine + Adenylyl-[sulfur-carrier protein] + Reduced acceptor <=> AMP + Thiocarboxy-[sulfur-carrier protein] + [Enzyme]-cysteine + Acceptor (R07461, EC 2.8.1.4). Catalysed by tRNA uracil 4-sulfurtransferase: EKO11_3426.
3) New starting compound: L-Tyrosine => Iminoglycine. L-Tyrosine + S-Adenosyl-L-methionine + Reduced acceptor <=> Iminoglycine + 4-Cresol + 5'-Deoxyadenosine + L-Methionine + Acceptor (R10246, EC 4.1.99.19). Catalysed by 2-iminoacetate synthase: EKO11_4332.
4) 1-Deoxy-D-xylulose 5-phosphate + Iminoglycine + Thiocarboxy-[sulfur-carrier protein] => 2-[(2R,5Z)-2-Carboxy-4-methylthiazol-5(2H)-ylidene]ethyl phosphate. 1-Deoxy-D-xylulose 5-phosphate + Iminoglycine + Thiocarboxy-[sulfur-carrier protein] <=> 2-[(2R,5Z)-2-Carboxy-4-methylthiazol-5(2H)-ylidene]ethyl phosphate + Sulfur-carrier protein + 2 H2O (R10247, EC 2.8.1.10). Catalysed by thiazole synthase: EKO11_4331.
5) 2-[(2R,5Z)-2-Carboxy-4-methylthiazol-5(2H)-ylidene]ethyl phosphate => 2-(2-Carboxy-4-methylthiazol-5-yl)ethyl phosphate. Reaction R09977. No gene is listed for this step.
6) New starting compound: Aminoimidazole ribotide => 4-Amino-2-methyl-5-(phosphooxymethyl)pyrimidine. Aminoimidazole ribotide + S-Adenosyl-L-methionine <=> 4-Amino-2-methyl-5-(phosphooxymethyl)pyrimidine + 5'-Deoxyadenosine + L-Methionine + Formate + CO (R03472, EC 4.1.99.17). Catalysed by phosphomethylpyrimidine synthase: EKO11_4327.
7) 4-Amino-2-methyl-5-(phosphooxymethyl)pyrimidine => 4-Amino-5-hydroxymethyl-2-methylpyrimidine diphosphate. ATP + 4-Amino-2-methyl-5-(phosphooxymethyl)pyrimidine <=> ADP + 4-Amino-5-hydroxymethyl-2-methylpyrimidine diphosphate (R04509, EC 2.7.4.7). Catalysed by hydroxymethylpyrimidine/phosphomethylpyrimidine kinase: EKO11_1651.
8) 4-Amino-5-hydroxymethyl-2-methylpyrimidine diphosphate + 2-(2-Carboxy-4-methylthiazol-5-yl)ethyl phosphate => Thiamin monophosphate. 4-Amino-5-hydroxymethyl-2-methylpyrimidine diphosphate + 2-(2-Carboxy-4-methylthiazol-5-yl)ethyl phosphate <=> Thiamin monophosphate + Diphosphate + CO2 (R10712, EC 2.5.1.3). Catalysed by thiamine-phosphate pyrophosphorylase: EKO11_4328.
9) Thiamin monophosphate => Thiamin diphosphate. ATP + Thiamin monophosphate <=> ADP + Thiamin diphosphate (R00617, EC 2.7.4.16). Catalysed by thiamine-monophosphate kinase: EKO11_3432.

Thiamine salvage pathway, HMP/HET => TMP (module M00899, complete in this genome):
1) 5-(2-Hydroxyethyl)-4-methylthiazole => 4-Methyl-5-(2-phosphooxyethyl)thiazole. ATP + 5-(2-Hydroxyethyl)-4-methylthiazole <=> ADP + 4-Methyl-5-(2-phosphooxyethyl)thiazole (R04448, EC 2.7.1.50). Catalysed by hydroxyethylthiazole kinase: EKO11_1650.
2) New starting compound: 4-Amino-5-hydroxymethyl-2-methylpyrimidine => 4-Amino-2-methyl-5-(phosphooxymethyl)pyrimidine. ATP + 4-Amino-5-hydroxymethyl-2-methylpyrimidine <=> ADP + 4-Amino-2-methyl-5-(phosphooxymethyl)pyrimidine (R03471, EC 2.7.1.49). Catalysed by hydroxymethylpyrimidine/phosphomethylpyrimidine kinase: EKO11_1651.
3) 4-Amino-2-methyl-5-(phosphooxymethyl)pyrimidine => 4-Amino-5-hydroxymethyl-2-methylpyrimidine diphosphate. Reaction R04509 (EKO11_1651), as in step 7 of module M00127.
4) 4-Amino-5-hydroxymethyl-2-methylpyrimidine diphosphate + 4-Methyl-5-(2-phosphooxyethyl)thiazole => Thiamin monophosphate. 4-Amino-5-hydroxymethyl-2-methylpyrimidine diphosphate + 4-Methyl-5-(2-phosphooxyethyl)thiazole <=> Diphosphate + Thiamin monophosphate (R03223, EC 2.5.1.3). Catalysed by thiamine-phosphate pyrophosphorylase: EKO11_4328.

Further reactions:
Thiamin monophosphate => Thiamine. Thiamin monophosphate + H2O <=> Thiamine + Orthophosphate (R02135, EC 3.1.3.1, 3.1.3.100). Catalysed by alkaline phosphatase: EKO11_3465; ribosome biogenesis GTPase / thiamine phosphate phosphatase: EKO11_4148.
Thiamin diphosphate => Thiamin monophosphate. Thiamin diphosphate + H2O <=> Thiamin monophosphate + Orthophosphate (R00615, EC 3.6.1.-). Catalysed by ribosome biogenesis GTPase / thiamine phosphate phosphatase: EKO11_4148.
Thiamin diphosphate => Thiamin triphosphate. Thiamin diphosphate + ADP <=> Thiamin triphosphate + AMP (R11319, EC 2.7.4.3). Catalysed by adenylate kinase: EKO11_3373.
Thiamine => Thiamin monophosphate. ATP + Thiamine <=> ADP + Thiamin monophosphate (R02134, EC 2.7.1.89). Catalysed by thiamine kinase: EKO11_2728.
D-Glyceraldehyde 3-phosphate + Pyruvate => 1-Deoxy-D-xylulose 5-phosphate. Pyruvate + D-Glyceraldehyde 3-phosphate <=> 1-Deoxy-D-xylulose 5-phosphate + CO2 (R05636, EC 2.2.1.7). Catalysed by 1-deoxy-D-xylulose-5-phosphate synthase: EKO11_3429.
[Enzyme]-cysteine + L-Cysteine => [Enzyme]-S-sulfanylcysteine. [Enzyme]-cysteine + L-Cysteine <=> [Enzyme]-S-sulfanylcysteine + L-Alanine (R07460, EC 2.8.1.7). Catalysed by cysteine desulfurase: EKO11_1203.

Modules complete in this genome:
Thiamine biosynthesis, prokaryotes, AIR (+ DXP/tyrosine) => TMP/TPP (M00127)
Thiamine salvage pathway, HMP/HET => TMP (M00899)
